One subsystem of AGORA2 Actinomyces urogenitalis DSM 15434, a genome-scale metabolic model of Actinomyces urogenitalis DSM 15434, version 2.01: 9 reactions and 9 genes.

1. Alanine Racemase, EC 5.1.1.1
   L-alanine ⇌ D-alanine  (cytosol)
   Genes: 525246.3.756.peg

2. D-alanine--D-alanine ligase (EC 6.3.2.4)
   2 D-alanine + ATP → ADP + D-Alanyl-D-alanine + H+ + phosphate  (cytosol)

3. N-Acetyl-L-Aspartate Amidohydrolase, EC 3.5.1.15
   N-acetyl-L-aspartate(2-) + H2O → Acetate + L-aspartate  (cytosol)
   Genes: g.1979.peg.2064

4. Argininosuccinate Synthase, EC 6.3.4.5
   L-aspartate + ATP + L-citrulline → AMP + N(omega)-(L-Arginino)succinate + H+ + Diphosphate  (cytosol)
   Genes: 525246.3.1142_23.peg

5. Argininosuccinate Lyase, EC 4.3.2.1
   N(omega)-(L-Arginino)succinate ⇌ L-arginine + Fumarate  (cytosol)
   Genes: 525246.3.1144_26.peg or 525246.3.92_25.peg

6. Asparagine Synthase (Glutamine-Hydrolysing), EC 6.3.5.4
   L-aspartate + ATP + L-glutamine + H2O → AMP + L-asparagine + L-glutamate + H+ + Diphosphate  (cytosol)
   Genes: 525246.3.1219_11.peg

7. L-Asparagine Amidohydrolase / Cyanoamino Acid Metabolism / Nitrogen Metabolism Ec:3.5.1.1 Ec:3.5.1.38
   L-asparagine + H2O → L-aspartate + Ammonium  (cytosol)
   Genes: 525246.3.354_16.peg

8. L-aspartase, EC 4.3.1.1
   L-aspartate → Fumarate + Ammonium  (cytosol)
   Genes: 525246.3.peg.291

9. Aspartate Transaminase, EC 2.6.1.1
   2-Oxoglutarate + L-aspartate ⇌ L-glutamate + Oxaloacetate  (cytosol)
   Genes: 525246.3.686.peg

Genes: 525246.3.756.peg, 525246.3.1144_26.peg, 525246.3.92_25.peg, 525246.3.1142_23.peg, 525246.3.1219_11.peg, 525246.3.peg.291, 525246.3.686.peg, g.1979.peg.2064, 525246.3.354_16.peg

Subsystem: Alanine and aspartate metabolism